Glycolipid desaturation

Organism: Capsicum annuum
Source: Plant Reactome R-CAN-1119300

Inferred computationally, by protein orthology, from the curated rice pathway; names of forms and residue numbers follow that pathway's proteins.

Part of: Fatty acid and lipid metabolism

Steps, following the curated links (steps without a link are placed after those that make their inputs):

Reaction 1: 18:1-16:1-MGDG->18:2-16:1-MGDG
18:1-16:1-MGDG → 18:2-16:1-MGDG
Location: cytosol
Catalysed by: Omega-6-fatty acid desaturase, omega-6 fatty acid desaturase activity
Where:
  Omega-6-fatty acid desaturase = any of Homologues of fatty acid desaturase (LOC_OS07G23410.1), LOC107877621
  Homologues of fatty acid desaturase (LOC_OS07G23410.1) = any of T459_31495, T459_31486, LOC107851421, LOC107851473, LOC107851434, T459_31491, T459_31497, FAD, T459_31487, LOC107873633, T459_21412, LOC107849596, LOC107851685, LOC107851744
Next: step 2

Reaction 2: 18:2-16:1-MGDG->18:3-16:1-MGDG
18:2-16:1-MGDG → 18:3-16:1-MGDG
Location: cytosol
Catalysed by: Omega-3 fatty acid desaturase, omega-3 fatty acid desaturase activity (EC 1.14.99)
Where:
  Omega-3 fatty acid desaturase = any of FAD, Homologues of omega-3 fatty acid desaturase (LOC_OS11G01340.1)
  Homologues of omega-3 fatty acid desaturase (LOC_OS11G01340.1) = any of T459_16230, T459_16233
Next: step 3

Reaction 3: 18:3-16:1-MGDG->18:3-16:2-MGDG
18:3-16:1-MGDG → 18:3-16:2-MGDG
Location: cytosol
Catalysed by: Omega-6-fatty acid desaturase, omega-6 fatty acid desaturase activity
Next: step 8

Reaction 4: 18:2-16:1-MGDG->18:2-16:2-MGDG
18:2-16:1-MGDG → 18:2-16:2-MGDG
Location: cytosol
Catalysed by: Omega-6-fatty acid desaturase, omega-6 fatty acid desaturase activity
Next: step 9

Reaction 5: 18:1-16:1-MGDG->18:1-16:2-MGDG
18:1-16:1-MGDG → 18:1-16:2-MGDG
Location: cytosol
Catalysed by: Omega-6-fatty acid desaturase, omega-6 fatty acid desaturase activity
Next: step 10, step 6

Reaction 6: 18:1-16:2-MGDG->18:2-16:2-MGDG
18:1-16:2-MGDG → 18:2-16:2-MGDG
Location: cytosol
Catalysed by: Omega-6-fatty acid desaturase, omega-6 fatty acid desaturase activity
Next: step 9, step 7

Reaction 7: 18:2-16:2-MGDG->18:3-16:2-MGDG
18:2-16:2-MGDG → 18:3-16:2-MGDG
Location: cytosol
Catalysed by: Omega-3 fatty acid desaturase, omega-3 fatty acid desaturase activity (EC 1.14.99)
Next: step 8

Reaction 8: 18:3-16:2-MGDG->18:3-16:3-MGDG
18:3-16:2-MGDG → 18:3-16:3-MGDG
Location: cytosol
Catalysed by: Omega-3 fatty acid desaturase, omega-3 fatty acid desaturase activity (EC 1.14.99)

Reaction 9: 18:2-16:2-MGDG->18:2-16:3-MGDG
18:2-16:2-MGDG → 18:2-16:3-MGDG
Location: cytosol
Catalysed by: Omega-3 fatty acid desaturase, omega-3 fatty acid desaturase activity (EC 1.14.99)
Next: step 12

Reaction 10: 18:1-16:2-MGDG->18:1-16:3-MGDG
18:1-16:2-MGDG → 18:1-16:3-MGDG
Location: cytosol
Catalysed by: Omega-3 fatty acid desaturase, omega-3 fatty acid desaturase activity (EC 1.14.99)
Next: step 11

Reaction 11: 18:1-16:3-MGDG->18:2-16:3-MGDG
18:1-16:3-MGDG → 18:2-16:3-MGDG
Location: cytosol
Catalysed by: Omega-6-fatty acid desaturase, omega-6 fatty acid desaturase activity
Next: step 12

Reaction 12: 18:2-16:3-MGDG->18:3-16:3-MGDG
18:2-16:3-MGDG → 18:3-16:3-MGDG
Location: cytosol
Catalysed by: Omega-3 fatty acid desaturase, omega-3 fatty acid desaturase activity (EC 1.14.99)

Reaction 13: 18:1-16:0-MGDG->18:2-16:0-MGDG
18:1-16:0-MGDG → 18:2-16:0-MGDG
Location: cytosol
Catalysed by: Omega-6-fatty acid desaturase, omega-6 fatty acid desaturase activity
Next: step 14

Reaction 14: 18:2-16:0-MGDG->18:3-16:0-MGDG
18:2-16:0-MGDG → 18:3-16:0-MGDG
Location: cytosol
Catalysed by: Omega-3 fatty acid desaturase, omega-3 fatty acid desaturase activity (EC 1.14.99)

Reaction 15: 18:2-18:2-DGDG->18:3-18:2-DGDG
18:2-18:2-DGDG → 18:3-18:2-DGDG
Location: cytosol
Catalysed by: Omega-3 fatty acid desaturase, omega-3 fatty acid desaturase activity (EC 1.14.99)
Next: step 16

Reaction 16: 18:3-18:2-DGDG->18:3-18:3-DGDG
18:3-18:2-DGDG → 18:3-18:3-DGDG
Location: cytosol
Catalysed by: Omega-3 fatty acid desaturase, omega-3 fatty acid desaturase activity (EC 1.14.99)

Reaction 17: 18:2-18:2-DGDG->18:2-18:3-DGDG
18:2-18:2-DGDG → 18:2-18:3-DGDG
Location: cytosol
Catalysed by: Omega-3 fatty acid desaturase, omega-3 fatty acid desaturase activity (EC 1.14.99)
Next: step 18

Reaction 18: 18:2-18:3-DGDG->18:3-18:3-DGDG
18:2-18:3-DGDG → 18:3-18:3-DGDG
Location: cytosol
Catalysed by: Omega-3 fatty acid desaturase, omega-3 fatty acid desaturase activity (EC 1.14.99)

Reaction 19: 18:1-16:0-DGDG->18:2-16:0-DGDG
18:1-16:0-DGDG → 18:2-16:0-DGDG
Location: cytosol
Catalysed by: Omega-6-fatty acid desaturase, omega-6 fatty acid desaturase activity
Next: step 20

Reaction 20: 18:2-16:0-DGDG->18:3-16:0-DGDG
18:2-16:0-DGDG → 18:3-16:0-DGDG
Location: cytosol
Catalysed by: Omega-3 fatty acid desaturase, omega-3 fatty acid desaturase activity (EC 1.14.99)

Reaction 21: 18:2-18:2-MGDG->18:2-18:3-MGDG
18:2-18:2-MGDG → 18:2-18:3-MGDG
Location: cytosol
Catalysed by: Omega-3 fatty acid desaturase, omega-3 fatty acid desaturase activity (EC 1.14.99)
Next: step 22

Reaction 22: 18:2-18:3-MGDG->18:3-18:3-MGDG
18:2-18:3-MGDG → 18:3-18:3-MGDG
Location: cytosol
Catalysed by: Omega-3 fatty acid desaturase, omega-3 fatty acid desaturase activity (EC 1.14.99)

Reaction 23: 18:2-18:2-MGDG->18:3-18:2-MGDG
18:2-18:2-MGDG → 18:3-18:2-MGDG
Location: cytosol
Catalysed by: Omega-3 fatty acid desaturase, omega-3 fatty acid desaturase activity (EC 1.14.99)
Next: step 24

Reaction 24: 18:3-18:2-MGDG->18:3-18:3-MGDG
18:3-18:2-MGDG → 18:3-18:3-MGDG
Location: cytosol
Catalysed by: Omega-3 fatty acid desaturase, omega-3 fatty acid desaturase activity (EC 1.14.99)

Reaction 25: 16:0-18:2-DGDG->16:0-18:3-DGDG
16:0-18:2-DGDG → 16:0-18:3-DGDG
Location: cytosol
Catalysed by: Omega-3 fatty acid desaturase, omega-3 fatty acid desaturase activity (EC 1.14.99)

Members (17): FAD, LOC107849596, LOC107851421, LOC107851434, LOC107851473, LOC107851685, LOC107851744, LOC107873633, LOC107877621, T459_16230, T459_16233, T459_21412, T459_31486, T459_31487, T459_31491, T459_31495, T459_31497